MapMan bin: Phytohormone action > signalling peptides > NCRP (non-cysteine-rich-peptide) category > PNP-peptide activity
Species: Ceratophyllum demersum
Database: MapMan bin assignment (PLAZA 5.0)
Identifier: 11.10.1.12
Parent bin: Phytohormone action > signalling peptides > NCRP (non-cysteine-rich-peptide) category
Child terms with annotated genes: Phytohormone action > signalling peptides > NCRP (non-cysteine-rich-peptide) category > PNP-peptide activity > PNP precursor polypeptide (5)

Phytohormone action > signalling peptides > NCRP (non-cysteine-rich-peptide) category > PNP-peptide activity > PNP precursor polypeptide (5):
CDE07G1040, CDE01G0509, CDE07G1510, CDE04G0105, CDE02G0559
